Organism: Cryobacterium mannosilyticum. Proteins placed by automatic annotation (unreviewed entries).

Member: beta-ketoacyl-[acyl-carrier-protein] synthase III (EC 2.3.1.180). Genes: fabH (E3O32_01620, A0A4R8WI97)
  malonyl-[ACP] + acetyl-CoA + H(+) = 3-oxobutanoyl-[ACP] + CO2 + CoA [RHEA:12080]
Member: beta-ketoacyl-[acyl-carrier-protein] synthase I (EC 2.3.1.41); beta-ketoacyl-[acyl-carrier-protein] synthase II (EC 2.3.1.179). Genes: E3O32_01610 (A0A4R8WDX1)
  a fatty acyl-[ACP] + malonyl-[ACP] + H(+) = a 3-oxoacyl-[ACP] + holo-[ACP] + CO2 [RHEA:22836]
  (9Z)-hexadecenoyl-[ACP] + malonyl-[ACP] + H(+) = 3-oxo-(11Z)-octadecenoyl-[ACP] + holo-[ACP] + CO2 [RHEA:55040]
Other members. Genes: acpP (E3O32_01615, A0A4R8WG34)

Pathway: fatty acid biosynthesis (lipid metabolism) in Cryobacterium mannosilyticum.
